EMBL GEMs Pelobacter seleniigenes DSM 18267: Inorganic Ion Transport and Metabolism
Organism: Pelobacter seleniigenes DSM 18267
40 reactions and 34 genes.
The model file names no subsystems; reactions are grouped by the subsystem or pathway that their identifiers have in BiGG, VMH, KEGG or MetaCyc, so a group may be only a fragment of its pathway.

- Calcium [cytosol] + Sodium [periplasm] ⇌ Sodium [cytosol] + Calcium [periplasm]. Calcium / sodium antiporter (1:1), encoded by WP_029918397.1.
- H+ [cytosol] + 2 Chloride [periplasm] → 2 Chloride [cytosol] + H+ [periplasm]. Chloride transport out via proton antiport (2:1) (periplasm), encoded by WP_084167765.1.
- 4 Cu+ + 4 H+ + O2 → 4 Cu2+ + 2 H2O in the periplasm. Cuprous Oxidase (Cu+1) (EC 1.16.3), encoded by WP_051689411.1.
- Cu2+ [periplasm] → Cu2+ [cytosol]. Copper transport in via permease (no H+), encoded by WP_029914158.1.
- ATP [cytosol] + Cu2+ [cytosol] + H2O [cytosol] → ADP [cytosol] + H+ [cytosol] + Phosphate [cytosol] + Cu2+ [periplasm]. Copper (Cu+2) ABC transporter (periplasm) (EC 3.6.3.4), encoded by WP_084167827.1.
- ATP [cytosol] + H2O [cytosol] + Fe-enterobactin [periplasm] → ADP [cytosol] + Fe-enterobactin [cytosol] + H+ [cytosol] + Phosphate [cytosol]. Fe-enterobactin transport via ABC system (periplasm) (EC 3.6.3.34), no gene assigned.
- 2 Fe-enterobactin + Reduced FMN → 2 Enterochelin + 2 Fe2+ + FMN + 2 H+ in the cytosol. Fe-enterobactin reduction (Fe(III)-unloading), no gene assigned.
- Fe2+ [cytosol] + H+ [periplasm] → H+ [cytosol] + Fe2+ [periplasm]. Iron (Fe+2) transport out via proton antiport (periplasm), encoded by WP_051690089.1.
- ATP [cytosol] + H2O [cytosol] + Fe2+ [periplasm] → ADP [cytosol] + Fe2+ [cytosol] + H+ [cytosol] + Phosphate [cytosol]. Iron (II) transport via ABC system (periplasm), encoded by WP_029911878.1 or WP_051689734.1.
- Fe2+ [periplasm] + H+ [periplasm] → Fe2+ [cytosol] + H+ [cytosol]. Iron (II) transport in via proton symport (periplasm), encoded by WP_051689905.1.
- Fe2+ [periplasm] → Fe2+ [cytosol]. Iron (+2) transport in via permease (no H+), encoded by WP_029914158.1.
- 4 Fe2+ + 4 H+ + O2 → 4 Fe3+ + 2 H2O in the periplasm. Ferroxidase (EC 1.16.3.1), encoded by WP_051689411.1.
- Enterochelin [periplasm] + H+ [periplasm] → H+ [cytosol] + Enterochelin [extracellular space]. Enterochelin transport (secretion periplasm), no gene assigned.
- ATP [cytosol] + H2O [cytosol] + Magnesium [periplasm] → ADP [cytosol] + H+ [cytosol] + Magnesium [cytosol] + Phosphate [cytosol]. Magnesium (Mg+2) ABC transporter (ubtake, periplasm) (EC 3.6.3.2), encoded by WP_036683190.1 or WP_051689427.1 or WP_051689442.1.
- ATP [cytosol] + H2O [cytosol] + Molybdate [periplasm] → ADP [cytosol] + H+ [cytosol] + Molybdate [cytosol] + Phosphate [cytosol]. Molybdate transport via ABC system (periplasm) (EC 3.6.3.29), encoded by WP_029913944.1 and WP_029913946.1 and WP_029913948.1.
- Nitrous oxide [periplasm] ⇌ Nitrous oxide [cytosol]. Nitrious oxide transport (diffusion), spontaneous (no gene).
- Sodium [cytosol] + 2 H+ [periplasm] → 2 H+ [cytosol] + Sodium [periplasm]. Sodium proton antiporter (H:NA is 2) (periplasm), encoded by WP_029912990.1.
- Sodium [cytosol] + H+ [periplasm] → H+ [cytosol] + Sodium [periplasm]. Sodium transport out via proton antiport (cytoplasm to periplasm), encoded by WP_029915665.1 or WP_029917164.1 or WP_084167431.1.
- Ammonium [periplasm] ⇌ Ammonium [cytosol]. Ammonia reversible transport (periplasm), spontaneous (no gene).
- O2 [periplasm] ⇌ O2 [cytosol]. O2 transport via diffusion (periplasm), spontaneous (no gene).
- ATP [cytosol] + H2O [cytosol] + Phosphate [periplasm] → ADP [cytosol] + H+ [cytosol] + 2 Phosphate [cytosol]. Phosphate transport via ABC system (uptake, periplasm) (EC 3.6.3.27), encoded by WP_029914337.1 and WP_029914339.1 and WP_029914341.1 and WP_029914343.1.
- ATP [cytosol] + H2O [cytosol] + Salmochelin-S4-Fe-III [periplasm] → ADP [cytosol] + H+ [cytosol] + Phosphate [cytosol] + Salmochelin-S4-Fe-III [cytosol]. Salmochelin S4 Fe III transport via ABC system periplasm, no gene assigned.
- Reduced FMN + 2 Salmochelin-S4-Fe-III → 2 Fe2+ + FMN + 2 H+ + 2 Salmochelin-S4 in the cytosol. Salmochelin S4 Fe III reduction Fe III unloading, no gene assigned.
- H+ [periplasm] + Salmochelin-S4 [periplasm] → H+ [cytosol] + Salmochelin-S4 [extracellular space]. Salmochelin S4 transport secretion periplasm, no gene assigned.
- ATP [cytosol] + H2O [cytosol] + Sulfate [periplasm] → ADP [cytosol] + H+ [cytosol] + Phosphate [cytosol] + Sulfate [cytosol]. Sulfate transport via ABC system (periplasm) (EC 3.6.3.25), encoded by WP_029913944.1 and WP_029913946.1 and WP_029913948.1.
- Cadmium [cytosol] + H+ [periplasm] → H+ [cytosol] + Cadmium [periplasm]. Cadmium (Cd+2) transport out via proton antiport (periplasm), encoded by WP_029918310.1 or WP_051690089.1.
- Cadmium [periplasm] → Cadmium [cytosol]. Cadmium (+2) transport in via permease (no H+), encoded by WP_029914158.1.
- Co2+ [cytosol] + H+ [periplasm] → H+ [cytosol] + Co2+ [periplasm]. Cobalt (Co+2) transport out via proton antiport (periplasm), encoded by WP_029918310.1 or WP_051690089.1.
- Co2+ [periplasm] → Co2+ [cytosol]. Cobalt transport in via permease (no H+), encoded by WP_029914158.1.
- H+ [periplasm] + Potassium [periplasm] → H+ [cytosol] + Potassium [cytosol]. Potassium transport in via proton symport (periplasm), encoded by WP_029911321.1 or WP_084167364.1.
- Potassium [cytosol] + H+ [periplasm] → H+ [cytosol] + Potassium [periplasm]. Potassium transport out via proton antiport (periplasm), encoded by WP_029918305.1 or WP_084167431.1.
- Mn2+ [cytosol] + H+ [periplasm] → H+ [cytosol] + Mn2+ [periplasm]. Manganese (Mn+2) transport out via proton antiport (periplasm), encoded by WP_029918310.1 or WP_051690089.1.
- Mn2+ [periplasm] → Mn2+ [cytosol]. Manganese transport in via permease (no H+), encoded by WP_029914158.1.
- Nickel [cytosol] + H+ [periplasm] → H+ [cytosol] + Nickel [periplasm]. Nickle (Ni+2) transport out via proton antiport (periplasm), encoded by WP_029918310.1 or WP_051690089.1.
- ATP [cytosol] + H2O [cytosol] + Nickel [periplasm] → ADP [cytosol] + H+ [cytosol] + Nickel [cytosol] + Phosphate [cytosol]. Nickel transport via ABC system (uptake, periplasm) (EC 3.6.3.24), encoded by WP_029915225.1 and WP_029915227.1 and WP_029915229.1.
- H+ [periplasm] + Nitrite [periplasm] ⇌ H+ [cytosol] + Nitrite [cytosol]. Nitrite transport in via proton symport, reversible (periplasm), encoded by WP_029917022.1.
- Nitrite [cytosol] + Nitrate [periplasm] → Nitrate [cytosol] + Nitrite [periplasm]. Nitrate transport in via nitrite antiport (periplasm), encoded by WP_029917022.1.
- Zinc [cytosol] + H+ [periplasm] → H+ [cytosol] + Zinc [periplasm]. Zinc (Zn+2) transport out via proton antiport (periplasm), encoded by WP_029918310.1 or WP_051690089.1.
- Zinc [periplasm] → Zinc [cytosol]. Zinc transport in via permease (no H+), encoded by WP_029914158.1.
- ATP [cytosol] + H2O [cytosol] + Zinc [periplasm] → ADP [cytosol] + H+ [cytosol] + Phosphate [cytosol] + Zinc [cytosol]. Zinc (Zn+2) transport via ABC system (periplasm) (EC 3.6.3.5), encoded by WP_029914567.1 and WP_029914574.1 and WP_051689666.1.

Genes: WP_029918397.1, WP_029918310.1, WP_051690089.1, WP_029914158.1, WP_084167765.1, WP_051689411.1, WP_084167827.1, WP_029911878.1, WP_051689734.1, WP_051689905.1, WP_029911321.1, WP_084167364.1, WP_029918305.1, WP_084167431.1, WP_036683190.1, WP_051689427.1, WP_051689442.1, WP_029913944.1, WP_029913946.1, WP_029913948.1, WP_029912990.1, WP_029915665.1, WP_029917164.1, WP_029915225.1, WP_029915227.1, WP_029915229.1, WP_029917022.1, WP_029914337.1, WP_029914339.1, WP_029914341.1, WP_029914343.1, WP_029914567.1, WP_029914574.1, WP_051689666.1